1206741.4 (emmamglass/ProbioticsAndWomensHealth): Phenylpropanoid biosynthesis
Organism: Nocardia concava NBRC 100430
8 reactions and 18 genes.
The model file names no subsystems; reactions are grouped by the subsystem or pathway that their identifiers have in BiGG, VMH, KEGG or MetaCyc, so a group may be only a fragment of its pathway.
Identifiers like rca:Rcas_1933 are KEGG genes, often of other species, which seem to stand in for this genome's matching genes.

- 5-Hydroxyferuloyl-CoA + S-Adenosyl-L-methionine ⇌ Sinapoyl-CoA + S-Adenosyl-homocysteine + H+ in the cytosol. S-Adenosyl-L-Methionine:Caffeoyl-Coa 3-O-Methyltransferase (EC 2.1.1.104), encoded by rca:Rcas_1933 or mhd:Marky_1547 or opr:Ocepr_0065.
- 4-Coumarate + H+ → 4-Vinylphenol + CO2 in the cytosol. phenylacrylic acid decarboxylase (EC 4.1.1.-), encoded by cai:Caci_3657 or din:Selin_2041 or cai:Caci_3656 or amyc:CU254_28345.
- Caffeate + H+ → 3,4-Dihydroxystyrene + CO2 in the cytosol. rxn02415 (EC 4.1.1.-), encoded by cai:Caci_3657 or din:Selin_2041 or cai:Caci_3656 or amyc:CU254_28345.
- beta-D-Glucosyl-2-coumarinate + H2O ⇌ 2-Coumarinate + beta-D-Glucose in the cytosol. Beta-D-Glucosyl-2-Coumarinate Glucohydrolase (EC 3.2.1.21), encoded by xhy:FZ025_16700 or aori:SD37_17890 or nsr:NS506_03977 or now:GBF35_11770 or nsr:NS506_02265 or nsr:NS506_05630 or mfol:DXT68_14260 or nsr:NS506_04790 or nsr:NS506_06276 or nsr:NS506_04789.
- 4-Coumaroyl-CoA + Shikimate → 4-Coumaroylshikimate + CoA in the cytosol. 2.3.1.133-RXN, encoded by stri:C7M71_025855.
- Quinate + Caffeoyl-CoA ⇌ Chlorogenate + CoA in the cytosol. Caffeoyl-Coa:Quinate O-(3,4-Dihydroxycinnamoyl)Transferase (EC 2.3.1.133, 2.3.1.99, 3.1.2.-), encoded by stri:C7M71_025855.
- 4-Coumaroyl-CoA + Quinate ⇌ p-Coumaroyl quinic acid + CoA in the cytosol. RXN-2601 (EC 2.3.1.133), encoded by stri:C7M71_025855.
- Caffeoyl-CoA + Shikimate → 5-O-Caffeoylshikimic acid + CoA in the cytosol. 5-O-caffeoylshikimic acid:shikimate hydroxycinnamoyltransferase (EC 2.3.1.133, 3.1.2.-), encoded by stri:C7M71_025855.